Regulon: Aradu.VWV0Y targets
Species: Arachis duranensis
Database: PlantRegMap
Method: promoter scan with the factor's binding motif, no further support

Genes with the motif in their promoter (179):
Aradu.04DG8, Aradu.08UMR, Aradu.0CR3J, Aradu.0I1GU, Aradu.0P8B7, Aradu.0Y06I, Aradu.10WDS, Aradu.14QPB, Aradu.15MGK, Aradu.1HA1K, Aradu.1P0S4, Aradu.20LNC, Aradu.25598, Aradu.27G8H, Aradu.2EH47, Aradu.2IP37, Aradu.2T9CD, Aradu.2Y43U, Aradu.368CM, Aradu.3A2RD, Aradu.3E0D8, Aradu.3FF8H, Aradu.3I2QZ, Aradu.3L1P7, Aradu.3NM6G,
Aradu.3NS4U, Aradu.3SL1M, Aradu.3UN15, Aradu.42J3J, Aradu.4K6Z9, Aradu.4RH4X, Aradu.50TKD, Aradu.50UTF, Aradu.57J98, Aradu.580FR, Aradu.58DAR, Aradu.59B6B, Aradu.5FM79, Aradu.5U18Y, Aradu.5V1SE, Aradu.65CE7, Aradu.6EL9J, Aradu.6I6D2, Aradu.6TJ0K, Aradu.6V18I, Aradu.71U5F, Aradu.746QP, Aradu.7J1PD, Aradu.7L2FM, Aradu.7W8KD,
Aradu.7Z7V5, Aradu.81JXQ, Aradu.81RLF, Aradu.81UZ4, Aradu.83UBR, Aradu.88QB9, Aradu.8FJ7C, Aradu.8HI00, Aradu.8R77K, Aradu.8XF51, Aradu.92FHM, Aradu.939VA, Aradu.9BQ6M, Aradu.A0CL7, Aradu.A6WIC, Aradu.AA5P6, Aradu.B1ZF5, Aradu.B3YY0, Aradu.B73B3, Aradu.BGS0W, Aradu.BUW4Z, Aradu.CAE71, Aradu.CDJ2J, Aradu.D2J87, Aradu.D4RGN,
Aradu.DE5X6, Aradu.DI0XQ, Aradu.DM0CN, Aradu.DRU3R, Aradu.DT0R5, Aradu.DY3X1, Aradu.E3BRV, Aradu.E880U, Aradu.EI543, Aradu.EKY2M, Aradu.ELV3Q, Aradu.EQ6UY, Aradu.EZ1CV, Aradu.F7ZR6, Aradu.FZ08M, Aradu.G3AR6, Aradu.G6U2W, Aradu.GFA5N, Aradu.GZP3Z, Aradu.H5ZX3, Aradu.HA1TA, Aradu.HDV9Z, Aradu.HK8V7, Aradu.I1533, Aradu.I7YFB,
Aradu.II5C0, Aradu.IYG99, Aradu.J7I5H, Aradu.J7WFZ, Aradu.JA809, Aradu.JJU8Z, Aradu.JS2XW, Aradu.JT2U1, Aradu.K1AQY, Aradu.K6PB3, Aradu.KI2YG, Aradu.KK1H3, Aradu.L1U18, Aradu.L2TIE, Aradu.LB1I3, Aradu.LJ9SA, Aradu.LK8XC, Aradu.LYT7G, Aradu.M3LPX, Aradu.MIN9E, Aradu.MK4VZ, Aradu.ML4YJ, Aradu.MP1TX, Aradu.MP9DI, Aradu.MS5Z0,
Aradu.MU0PR, Aradu.N19AE, Aradu.N38H4, Aradu.N7IH5, Aradu.NRG58, Aradu.NW89D, Aradu.P58HN, Aradu.P68ES, Aradu.PA53P, Aradu.PHP4N, Aradu.PX793, Aradu.PXP24, Aradu.Q2VUT, Aradu.Q9L40, Aradu.R6W89, Aradu.R8WW5, Aradu.SJR7G, Aradu.T6HPR, Aradu.T77DQ, Aradu.T7P0Z, Aradu.TI27P, Aradu.TLD4K, Aradu.U590Q, Aradu.U7IGL, Aradu.UJN66,
Aradu.UXG76, Aradu.V17TH, Aradu.V72UR, Aradu.VBY1Y, Aradu.VF5H1, Aradu.VNI34, Aradu.VRA11, Aradu.VW1UV, Aradu.VWF7J, Aradu.W0B0I, Aradu.W7HIQ, Aradu.WG1S6, Aradu.WH701, Aradu.X0SMT, Aradu.X690T, Aradu.X806S, Aradu.X98SB, Aradu.XA4S8, Aradu.XAF73, Aradu.XDE3N, Aradu.XJ1QF, Aradu.XL4I2, Aradu.XN8ZT, Aradu.Y1Z0R, Aradu.Y86ZN,
Aradu.YRR0S, Aradu.YYA7X, Aradu.Z3EUJ, Aradu.ZJU0I
